Pathway: Taurine and hypotaurine metabolism - Pantoea anthophila
KEGG pathway pano00430
Organism: Pantoea anthophila (Prokaryotes > Bacteria > Enterobacteria > Pantoea)
Derived from the reference map by orthology, which does not show that the pathway is active here.
Only part of this genome's gene assignments is listed here.
Class: Metabolism > Metabolism of other amino acids

Phosphate acetyltransferase-acetate kinase pathway, acetyl-CoA => acetate (module M00579, complete in this genome):
1) Acetyl-CoA <=> Acetyl phosphate. Acetyl-CoA + Orthophosphate <=> CoA + Acetyl phosphate (R00230, EC 2.3.1.8). Catalysed by phosphate acetyltransferase: pta (OJ965_08365).
2) Acetyl phosphate <=> Acetate. ATP + Acetate <=> ADP + Acetyl phosphate (R00315, EC 2.7.2.1). Catalysed by acetate kinase: ackA (OJ965_08370).

Further reactions:
* Taurine => 5-L-Glutamyl-taurine. (5-L-Glutamyl)-peptide + Taurine <=> Peptide + 5-L-Glutamyl-taurine (R01687, EC 2.3.2.2). Catalysed by gamma-glutamyltranspeptidase / glutathione hydrolase: ggt (OJ965_04140), OJ965_20410.
* Taurine => Aminoacetaldehyde + Sulfite. Taurine + 2-Oxoglutarate + Oxygen <=> Sulfite + Aminoacetaldehyde + Succinate + CO2 (R05320, EC 1.14.11.17). Catalysed by taurine dioxygenase: tauD (OJ965_04560).

Modules complete in this genome:
* Phosphate acetyltransferase-acetate kinase pathway, acetyl-CoA => acetate (M00579)
